AGORA2 Megamonas rupellensis DSM 19944: Exchange/demand reaction
Organism: Megamonas rupellensis DSM 19944
131 reactions and 104 genes.
Reactions are grouped by the subsystem they have in other AGORA2 strains.

1. Demand for ATP, Cytosolic (DM_atp_c_)
   ATP + H2O → ADP + H+ + phosphate  (cytoplasm)
   MetaNetX MNXR892

2. DNA replication (dreplication)
   → DNA replication  (cytoplasm)
   Genes: dnaN and scpB and unknown gene and gyrA and pcrA and F553_RS0105405 and unknown gene and dnaG and dnaA and (F553_RS0100530 or F553_RS0105490) and unknown gene and holB and ligA and holA and priA and smc and unknown genes and topA and F553_RS0105805 and F553_RS0104045 and gyrB and dnaX

3. Protein biosynthesis (pbiosynthesis)
   → Protein biosynthesis  (cytoplasm)
   Genes: rplC and rplO and rpmG and unknown gene and gltX and metG and hisS and rpmD and thrS and rplX and rplV and rpsE and serS and ileS and F553_RS0100150 and F553_RS0108910 and rpmE and rpsG and rplW and rpsR and lysS and rpmF and rpsQ and rplA and pheS and unknown gene and leuS and trpS and rpsH and rplJ and rplL and rplN and rpsD and rpsF and rplB and rpmH and rpmC and aspS and fmt and rpmA and rplI and rplP and tyrS and alaS and gatC and cysS and rpmI and rpsO and rplR and rpsT and rpsI and gatB and tilS and rplE and rplD and pheT and rpmB and rplT and argS and rpsL and rpsC and glyS and rpsS and gatA and rpsB and rpsM and rplF and rplS and rplM and rpsU and rplQ and glyQ and rpsP and rpsK and rplU and rpsJ and rpmJ

4. RNA transcription (rtranscription)
   → RNA transcription  (cytoplasm)
   Genes: rpoC and (F553_RS12480 or rpoB) and F553_RS0100080 and unknown gene and F553_RS0101115 and nusA and rnc and unknown genes and rnpA and rpoD and unknown gene and trmD

Boundary reactions, cytoplasm, leaves the system: 2-(Hydroxymethyl)phenol; 4-Hydroxy-benzyl alcohol; Hydroquinone; Biotin.

Boundary reactions, extracellular, both ways: meso-2,6-Diaminoheptanedioate; Acetate; N-acetyl-D-glucosamine; Adenine; Adenosylcobalamin; L-alanine; L-alanyl-L-aspartate; L-alanyl-L-glutamine; L-alanyl-L-glutamate; L-alanylglycine; L-alanyl-L-histidine; L-alanyl-L-leucine; L-alanyl-L-threonine; L-arabinose; Arbutin; L-asparagine; arsenite; arsenate; L-aspartate; (R)-3-hydroxybutyrate; Biotin; benzoate; Benzamide; calcium(2+); Cob(I)alamin; Cob(II)alamin; Cadmium; cellobiose; L-cysteinylglycine; Chloride; Carbon dioxide; Co2+; chromate; Cu2+; Gemcitabine; 2,2-Difluorodeoxyuridine; 2-deoxy-D-ribose; Fe2+; Fe3+; Folate; Formate; D-Fructose; Fumarate; D-Galactose; galactitol; D-Galacturonate; D-Glucosamine; D-glucose; D-gluconate; D-glucuronate; L-glutamine; L-glutamate; Glycyl-L-asparagine; Glycyl-L-aspartate; Glycerol; Gly-Cys; Glycyl-L-glutamine; Glycyl-L-glutamate; Glycylleucine; Glycyl-L-methionine; Glycylphenylalanine; Glycylproline; Glycyl-L-tyrosine; proton; Water; Hg2+; Hypoxanthine; L-isoleucine; myo-inositol; potassium; Lactulose; Lactose; L-leucine; L-malate; Maltose; D-Mannose; mannotriose (beta-1,4); Melibiose; D-Methionine; L-methionine; L-methionyl-L-alanine; L-methionine-R-sulfoxide; L-Methionine Sulfoxide; magnesium; Mn2+; D-Mannitol; Menaquinone 7; Sodium; Ammonium; Nitrite; Nitrate; O2; Lead; L-phenylalanine; Protoheme; hydrogenphosphate; (R)-Pantothenate; Propionate; Diphosphate; L-proline; Raffinose; D-ribose; Riboflavin; Salicin; D-glucitol; L-serine; Siroheme; sulfate; Spermidine; Stachyose; Succinate; Sucrose; Thiamin; Thymidine; Trehalose; L-tryptophan; L-tyrosine; uracil; L-valine; Xanthine; aldehydo-D-xylose; Zinc.

Boundary reactions, cytoplasm, both ways: Produced biomass.